KBase model GCF_000830985.1: Citric Acid Cycle
Organism: Marinobacter similis
3 reactions and 3 genes.
The model file names no subsystems; reactions are grouped by the subsystem or pathway that their identifiers have in BiGG, VMH, KEGG or MetaCyc, so a group may be only a fragment of its pathway.

reaction | equation | compartment | EC | gene rule | PMID
rxn08528_c0: fumarate reductase | Fumarate + 2-Demethylmenaquinol 8 <=> Succinate + 2-Demethylmenaquinone 8 | cytosol | 1.3.99.1 | AU14_RS02775 or AU14_RS02780 or AU14_RS02775 | -
rxn08527_c0: fumarate reductase | Fumarate + Menaquinol 8 <=> Succinate + Menaquinone 8 | cytosol | 1.3.99.1 | AU14_RS02775 or AU14_RS02780 or AU14_RS02775 | -
rxn08901_c0: Malate dehydrogenase (menaquinone 8 as acceptor) | L-Malate + Menaquinone 8 => Oxaloacetate + Menaquinol 8 | cytosol | 1.1.99.16 | AU14_RS03860 | -

Genes: AU14_RS02775, AU14_RS02780, AU14_RS03860